Nitrogen metabolism in Aspergillus flavus NRRL3357

Class: Energy metabolism. Proteins placed by automatic annotation (unreviewed entries).

Member: glutamate synthase (NADH) (EC 1.4.1.14). Genes: F9C07_4119 (A0A7U2MUV9)
  2 L-glutamate + NAD(+) = L-glutamine + 2-oxoglutarate + NADH + H(+) [RHEA:13753]
